RNA biosynthesis > RNA polymerase II-dependent transcription > transcription co-activation > MEDIATOR complex > head module > component MED6
Vanilla planifolia, MapMan bin assignment (PLAZA 5.0)

Identifier: 15.3.4.4.1.1
Parent bin: RNA biosynthesis > RNA polymerase II-dependent transcription > transcription co-activation > MEDIATOR complex > head module

Genes assigned to this bin (1):
- HPP92_007682
